Pyruvate metabolism in Bacillus methanolicus MGA3
Subsystem of EMBL GEMs Bacillus methanolicus MGA3, a genome-scale metabolic model of Bacillus methanolicus MGA3. It holds 11 reactions and 12 genes.
The model file names no subsystems; reactions are grouped by the subsystem or pathway that their identifiers have in BiGG, VMH, KEGG or MetaCyc, so a group may be only a fragment of its pathway.

1. Acetate kinase, EC 2.7.2.15
   Acetate + ATP ⇌ Acetyl phosphate + ADP  (cytosol)
   Genes: WP_003347410.1

2. Phosphotransacetylase, EC 2.3.1.8
   Acetyl-CoA + Phosphate ⇌ Acetyl phosphate + CoA  (cytosol)
   Genes: WP_003346905.1

3. Acetyl-CoA synthetase, EC 6.2.1.1
   Acetate + ATP + CoA → Acetyl-CoA + AMP + Diphosphate  (cytosol)
   Genes: WP_003347367.1 or WP_003348341.1 or (WP_003347391.1 and WP_003347930.1)

4. Acetaldehyde dehydrogenase (acetylating), EC 1.2.1.10
   Acetaldehyde + CoA + NAD+ ⇌ Acetyl-CoA + H+ + NADH  (cytosol)
   Genes: WP_003348068.1

5. Aldose reductase (acetol)
   Acetol + H+ + NADPH → (S)-Propane-1,2-diol + NADP+  (cytosol)

6. D-Lactaldehyde NAD+ oxidoreductase (glutathione-formylating)
   Reduced glutathione + D-Lactaldehyde + NAD+ ⇌ H+ + (R)-S-Lactoylglutathione + NADH  (cytosol)
   Genes: WP_003349298.1

7. D-lactate dehydrogenase, EC 1.1.1.28
   D-Lactate + NAD+ ⇌ H+ + NADH + Pyruvate  (cytosol)

8. Pyruvate formate lyase, EC 2.3.1.54
   CoA + Pyruvate → Acetyl-CoA + Formate  (cytosol)
   Genes: WP_004434103.1

9. Oxaloacetate decarboxylase, EC 4.1.1.3
   H+ + Oxaloacetate → CO2 + Pyruvate  (cytosol)
   Genes: WP_003348861.1

10. Alcohol dehydrogenase  reverse rxn  acetaldehyde   ethanol, EC 1.1.1.71
   Acetaldehyde + H+ + NADH → Ethanol + NAD+  (cytosol)
   Genes: WP_003349288.1

11. Alcohol dehydrogenase (ethanol), EC 1.1.1.71
   Ethanol + NAD+ ⇌ Acetaldehyde + H+ + NADH  (cytosol)
   Genes: WP_003349288.1 or WP_004434602.1